Pathway: Cysteine and methionine metabolism - Paraburkholderia sprentiae
KEGG pathway pspw00270
Organism: Paraburkholderia sprentiae (Prokaryotes > Bacteria > Betaproteobacteria > Paraburkholderia)
The steps and any description are KEGG's general ones. This genome's genes are matched to them by orthology.
Class: Metabolism > Amino acid metabolism

Methionine degradation (module M00035, complete in this genome)
1. L-Methionine => S-Adenosyl-L-methionine. Orthophosphate + Diphosphate + S-Adenosyl-L-methionine <=> ATP + L-Methionine + H2O (R00177, EC 2.5.1.6). Catalysed by S-adenosylmethionine synthetase: metK (BJG93_12200).
2. S-Adenosyl-L-methionine => S-Adenosyl-L-homocysteine. S-Adenosyl-L-methionine + DNA cytosine <=> S-Adenosyl-L-homocysteine + 5-Methylcytosine in DNA (R04858, EC 2.1.1.37). Catalysed by DNA (cytosine-5)-methyltransferase 1: dcm (BJG93_21310).
3. S-Adenosyl-L-homocysteine => L-Homocysteine. S-Adenosyl-L-homocysteine + H2O <=> Adenosine + L-Homocysteine (R00192, EC 3.13.2.1). Catalysed by adenosylhomocysteinase: ahcY (BJG93_13560).
4. L-Serine + L-Homocysteine => L-Cystathionine. L-Serine + L-Homocysteine <=> L-Cystathionine + H2O (R01290, EC 4.2.1.22). Catalysed by cystathionine beta-synthase: BJG93_16650.

Methionine biosynthesis, aspartate => homoserine => methionine (module M00017, partly present)
1. L-Aspartate => 4-Phospho-L-aspartate. ATP + L-Aspartate <=> ADP + 4-Phospho-L-aspartate (R00480, EC 2.7.2.4). Catalysed by aspartate kinase: BJG93_03300.
2. 4-Phospho-L-aspartate => L-Aspartate 4-semialdehyde. L-Aspartate 4-semialdehyde + Orthophosphate + NADP+ <=> 4-Phospho-L-aspartate + NADPH + H+ (R02291, EC 1.2.1.11). Catalysed by aspartate-semialdehyde dehydrogenase: asd (BJG93_21020).
3. L-Aspartate 4-semialdehyde <=> L-Homoserine. L-Homoserine + NAD+ <=> L-Aspartate 4-semialdehyde + NADH + H+ (R01773, EC 1.1.1.3). Catalysed by homoserine dehydrogenase: BJG93_05950. Alternatively: L-Homoserine + NADP+ <=> L-Aspartate 4-semialdehyde + NADPH + H+ (R01775, EC 1.1.1.3). Catalysed by homoserine dehydrogenase: BJG93_05950.
4. L-Homoserine <=> O-Succinyl-L-homoserine. Succinyl-CoA + L-Homoserine <=> CoA + O-Succinyl-L-homoserine (R01777, EC 2.3.1.46). Catalysed by homoserine O-acetyltransferase/O-succinyltransferase: BJG93_12275, BJG93_05515, BJG93_29705.
5. O-Succinyl-L-homoserine => L-Cystathionine. Reaction R03260. No gene is listed for this step.
6. From the product of step 3: L-Homoserine => O-Phospho-L-homoserine. Reaction R01771. No gene is listed for this step.
7. O-Phospho-L-homoserine => L-Cystathionine. Reaction R13363. No gene is listed for this step.
8. L-Cystathionine => L-Homocysteine. L-Cystathionine + H2O <=> L-Homocysteine + Ammonia + Pyruvate (R01286, EC 4.4.1.13). Catalysed by cysteine-S-conjugate beta-lyase: BJG93_05725, BJG93_16610.
9. L-Homocysteine => L-Methionine. 5-Methyltetrahydrofolate + L-Homocysteine <=> Tetrahydrofolate + L-Methionine (R00946, EC 2.1.1.13). Catalysed by 5-methyltetrahydrofolate--homocysteine methyltransferase: BJG93_11530, metH (BJG93_11535). Alternatively: 5-Methyltetrahydropteroyltri-L-glutamate + L-Homocysteine <=> Tetrahydropteroyltri-L-glutamate + L-Methionine (R04405, EC 2.1.1.14). Catalysed by 5-methyltetrahydropteroyltriglutamate--homocysteine methyltransferase: metE (BJG93_30865).

Further reactions
S-Adenosylmethioninamine => 5'-Methylthioadenosine. S-Adenosylmethioninamine + Putrescine <=> 5'-Methylthioadenosine + Spermidine (R01920, EC 2.5.1.16). Catalysed by spermidine synthase: speE (BJG93_15370).
5'-Methylthioadenosine => 5-Methylthio-D-ribose. 5'-Methylthioadenosine + H2O <=> Adenine + 5-Methylthio-D-ribose (R01401, EC 3.2.2.9). Catalysed by adenosylhomocysteine nucleosidase: BJG93_02160.
5'-Methylthioadenosine => S-Methyl-5-thio-D-ribose 1-phosphate. 5'-Methylthioadenosine + Orthophosphate <=> Adenine + S-Methyl-5-thio-D-ribose 1-phosphate (R01402, EC 2.4.2.28). Catalysed by purine-nucleoside/S-methyl-5'-thioadenosine phosphorylase / adenosine deaminase: pgeF (BJG93_05775).
4-Methylthio-2-oxobutanoic acid => L-Methionine. 4-Methylthio-2-oxobutanoic acid + L-Glutamate <=> L-Methionine + 2-Oxoglutarate (R07396, EC 2.6.1.57). Catalysed by aromatic-amino-acid transaminase: BJG93_26265, BJG93_07610.
S-Adenosyl-L-homocysteine => S-Ribosyl-L-homocysteine. S-Adenosyl-L-homocysteine + H2O <=> S-Ribosyl-L-homocysteine + Adenine (R00194, EC 3.2.2.9). Catalysed by adenosylhomocysteine nucleosidase: BJG93_02160.
L-Serine <=> O-Acetyl-L-serine. L-Serine + Acetyl-CoA <=> O-Acetyl-L-serine + CoA (R00586, EC 2.3.1.30). Catalysed by serine O-acetyltransferase: BJG93_23230, cysE (BJG93_03255).
Methanethiol => L-Methionine. O-Acetyl-L-homoserine + Methanethiol <=> L-Methionine + Acetate (R00651, EC 2.5.1.49). Catalysed by O-acetylhomoserine (thiol)-lyase: BJG93_22250, BJG93_02300.
5'-Methylthioadenosine => 5'-S-Methyl-5'-thioinosine. 5'-Methylthioadenosine + H2O <=> 5'-S-Methyl-5'-thioinosine + Ammonia (R09660, EC 3.5.4.31). Catalysed by 5-methylthioadenosine/S-adenosylhomocysteine deaminase: BJG93_20165, BJG93_20190.
S-Adenosyl-L-methionine => N-Acyl-L-homoserine lactone + 5'-Methylthioadenosine. Acyl-[acyl-carrier protein] + S-Adenosyl-L-methionine <=> Acyl-carrier protein + 5'-Methylthioadenosine + N-Acyl-L-homoserine lactone (R08940, EC 2.3.1.184). Catalysed by acyl homoserine lactone synthase: BJG93_23165.
S-Inosyl-L-homocysteine => S-Adenosyl-L-homocysteine. S-Adenosyl-L-homocysteine + H2O <=> S-Inosyl-L-homocysteine + Ammonia (R00193, EC 3.5.4.28). Catalysed by 5-methylthioadenosine/S-adenosylhomocysteine deaminase: BJG93_20165, BJG93_20190.
L-Homoserine => O-Acetyl-L-homoserine. Acetyl-CoA + L-Homoserine <=> CoA + O-Acetyl-L-homoserine (R01776, EC 2.3.1.31). Catalysed by homoserine O-acetyltransferase/O-succinyltransferase: BJG93_12275, BJG93_05515, BJG93_29705.
O-Acetyl-L-homoserine => L-Homocysteine. O-Acetyl-L-homoserine + Hydrogen sulfide <=> L-Homocysteine + Acetate (R01287, EC 2.5.1.49). Catalysed by O-acetylhomoserine (thiol)-lyase: BJG93_22250, BJG93_02300.
O-Acetyl-L-homoserine => L-Homocysteine. O-Acetyl-L-homoserine + Thiosulfate + Thioredoxin + H+ <=> L-Homocysteine + Sulfite + Thioredoxin disulfide + Acetate (R02026). Catalysed by O-acetylhomoserine (thiol)-lyase: BJG93_22250, BJG93_02300.
2-Oxobutanoate <=> (S)-2-Aminobutanoate. (S)-2-Aminobutanoate + 2-Oxoglutarate <=> 2-Oxobutanoate + L-Glutamate (R10991, EC 2.6.1.42). Catalysed by branched-chain amino acid aminotransferase: BJG93_15920.
(S)-2-Aminobutanoate => gamma-L-Glutamyl-L-2-aminobutyrate. ATP + L-Glutamate + (S)-2-Aminobutanoate <=> ADP + Orthophosphate + gamma-L-Glutamyl-L-2-aminobutyrate (R10993, EC 6.3.2.2). Catalysed by glutamate---cysteine ligase: gshA (BJG93_11340), gshA (BJG93_12715).
gamma-L-Glutamyl-L-2-aminobutyrate => Ophthalmate. ATP + gamma-L-Glutamyl-L-2-aminobutyrate + Glycine <=> ADP + Orthophosphate + Ophthalmate (R10994, EC 6.3.2.3). Catalysed by glutathione synthase: gshB (BJG93_11335).
L-Cysteine <=> Pyruvate. L-Cysteine + H2O <=> Hydrogen sulfide + Pyruvate + Ammonia (R00782, EC 4.4.1.13). Catalysed by cysteine-S-conjugate beta-lyase: BJG93_05725, BJG93_16610.
Mercaptopyruvate => Pyruvate. Mercaptopyruvate + Thioredoxin <=> Hydrogen sulfide + Pyruvate + Thioredoxin disulfide (R03105, EC 2.8.1.2). Catalysed by thiosulfate/3-mercaptopyruvate sulfurtransferase: BJG93_20725.
L-Cysteate => HSO3- + Pyruvate. L-Cysteate + H2O <=> Pyruvate + HSO3- + Ammonia (R07634, EC 4.4.1.25). Catalysed by L-cysteate sulfo-lyase: BJG93_22590.
L-Cysteine <=> D-Cysteine (R00903, EC 5.1.1.10). Catalysed by amino-acid racemase: BJG93_02840.
L-Cystine => Thiocysteine. L-Cystine + H2O <=> Pyruvate + Ammonia + Thiocysteine (R02408, EC 4.4.1.13). Catalysed by cysteine-S-conjugate beta-lyase: BJG93_05725, BJG93_16610.
L-Serine => Dehydroalanine. L-Serine <=> Dehydroalanine + H2O (R00590, EC 4.3.1.17). Catalysed by L-serine dehydratase: BJG93_13060, BJG93_26875.
O-Phospho-L-serine <=> 3-Phosphonooxypyruvate. O-Phospho-L-serine + 2-Oxoglutarate <=> 3-Phosphonooxypyruvate + L-Glutamate (R04173, EC 2.6.1.52). Catalysed by phosphoserine aminotransferase: serC (BJG93_01155), serC (BJG93_24160).
3-Phosphonooxypyruvate <=> 3-Phospho-D-glycerate. 3-Phospho-D-glycerate + NAD+ <=> 3-Phosphonooxypyruvate + NADH + H+ (R01513, EC 1.1.1.95). Catalysed by D-3-phosphoglycerate dehydrogenase / 2-oxoglutarate reductase: BJG93_12440.
1-Aminocyclopropane-1-carboxylate => 2-Oxobutanoate. 1-Aminocyclopropane-1-carboxylate + H2O <=> 2-Oxobutanoate + Ammonia (R00997, EC 3.5.99.7). Catalysed by 1-aminocyclopropane-1-carboxylate deaminase: BJG93_26235.
O-Acetyl-L-serine => S-Sulfo-L-cysteine. O-Acetyl-L-serine + Thiosulfate <=> S-Sulfo-L-cysteine + Acetate (R03132, EC 2.5.1.144). Catalysed by S-sulfo-L-cysteine synthase (O-acetyl-L-serine-dependent): cysM (BJG93_01225).
L-Methionine S-oxide => L-Methionine. L-Methionine + Thioredoxin disulfide + H2O <=> L-Methionine S-oxide + Thioredoxin (R02025, EC 1.8.4.14). Catalysed by L-methionine (R)-S-oxide reductase: BJG93_08230.
(2R)-3-Sulfolactate <=> 3-Sulfopyruvate. (2R)-3-Sulfolactate + NAD+ <=> 3-Sulfopyruvate + NADH + H+ (R07136, EC 1.1.1.37). Catalysed by malate dehydrogenase: BJG93_21080.
D-Cysteate + H2O <=> Pyruvate + HSO3- + Ammonia (R13759). Catalysed by L-cysteate sulfo-lyase: BJG93_22590.

Modules complete in this genome
Methionine degradation (M00035)
